Tetrahydrofolate biosynthesis in Colletotrichum shisoi

Class: Cofactor biosynthesis. Proteins placed by automatic annotation (unreviewed entries).

Sub-pathway: 4-aminobenzoate from chorismate
Step 1 of 2: aminodeoxychorismate synthase (EC 2.6.1.85). Genes: ABZ1 (CSHISOI_02880, A0A5Q4BZS9)
  chorismate + L-glutamine = 4-amino-4-deoxychorismate + L-glutamate [RHEA:11672]

Sub-pathway: 7,8-dihydrofolate from 2-amino-4-hydroxy-6-hydroxymethyl-7,8-dihydropteridine diphosphate and 4-aminobenzoate
Step 1 of 2: dihydropteroate synthase (EC 2.5.1.15); 2-amino-4-hydroxy-6-hydroxymethyldihydropteridine diphosphokinase (EC 2.7.6.3); dihydroneopterin aldolase (EC 4.1.2.25). Genes: Fol1 (CSHISOI_07838, A0A5Q4BKW4)
  (7,8-dihydropterin-6-yl)methyl diphosphate + 4-aminobenzoate = 7,8-dihydropteroate + diphosphate [RHEA:19949]
  6-hydroxymethyl-7,8-dihydropterin + ATP = (7,8-dihydropterin-6-yl)methyl diphosphate + AMP + H(+) [RHEA:11412]
  7,8-dihydroneopterin = 6-hydroxymethyl-7,8-dihydropterin + glycolaldehyde [RHEA:10540]
